RNA processing > RNA modification > tRNA maturation > tRNA methylation > TRM8-TRM82 tRNA guanine-methyltransferase complex
Physcomitrium patens, MapMan bin assignment (MapMan store resource 542)

Identifier: 16.2.4.12.3
Parent bin: RNA processing > RNA modification > tRNA maturation > tRNA methylation
Child terms with annotated genes: RNA processing > RNA modification > tRNA maturation > tRNA methylation > TRM8-TRM82 tRNA guanine-methyltransferase complex > component TRM8 (1); RNA processing > RNA modification > tRNA maturation > tRNA methylation > TRM8-TRM82 tRNA guanine-methyltransferase complex > component TRM82 (1)

RNA processing > RNA modification > tRNA maturation > tRNA methylation > TRM8-TRM82 tRNA guanine-methyltransferase complex > component TRM8 (1):
- pp3c24_9600v3.1

RNA processing > RNA modification > tRNA maturation > tRNA methylation > TRM8-TRM82 tRNA guanine-methyltransferase complex > component TRM82 (1):
- pp3c3_10370v3.1
